Pathway: O-Antigen repeat unit biosynthesis - Alteromonas mediterranea U8
KEGG pathway amao00542
Organism: Alteromonas mediterranea U8 (Prokaryotes > Bacteria > other Gammaproteobacteria > Alteromonas)
Derived from the reference map by orthology, which does not show that the pathway is active here.
Class: Metabolism > Glycan biosynthesis and metabolism

Genes:
- I634_04865: UDP-phosphate alpha-N-acetylglucosaminyl 1-phosphate transferase [K02851; EC 2.7.8.33, 2.7.8.35]
